(R)-pantothenate biosynthesis in Oryza sativa Indica Group

Class: Cofactor biosynthesis. Proteins placed by automatic annotation (unreviewed entries).

Sub-pathway: (R)-pantoate from 3-methyl-2-oxobutanoate
Step 1 of 2: 3-methyl-2-oxobutanoate hydroxymethyltransferase (EC 2.1.2.11). Genes: OsI_00970 (A2WM98), OsI_00971 (A2WM99)
  (6R)-5,10-methylene-5,6,7,8-tetrahydrofolate + 3-methyl-2-oxobutanoate + H2O = 2-dehydropantoate + (6S)-5,6,7,8-tetrahydrofolate [RHEA:11824]

Sub-pathway: (R)-pantothenate from (R)-pantoate and beta-alanine
Step 1 of 1: pantoate--beta-alanine ligase (AMP-forming) (EC 6.3.2.1). Genes: OsI_14357 (A2XP53)
  (R)-pantoate + beta-alanine + ATP = (R)-pantothenate + AMP + diphosphate + H(+) [RHEA:10912]
